Organism: Enterovibrio coralii. Proteins placed by automatic annotation (unreviewed entries).

Sub-pathway: 5-aminolevulinate from L-glutamyl-tRNA(Glu)
Step 1 of 2: glutamyl-tRNA reductase (EC 1.2.1.70). Genes: hemA (ATN88_11265, A0A135I343)
  (S)-4-amino-5-oxopentanoate + tRNA(Glu) + NADP(+) = L-glutamyl-tRNA(Glu) + NADPH + H(+) [RHEA:12344]
Step 2 of 2: glutamate-1-semialdehyde 2,1-aminomutase (EC 5.4.3.8). Genes: hemL (ATN88_15140, A0A135I2E4)
  (S)-4-amino-5-oxopentanoate = 5-aminolevulinate [RHEA:14265]

Sub-pathway: coproporphyrinogen-III from 5-aminolevulinate
Step 2 of 4: hydroxymethylbilane synthase (EC 2.5.1.61). Genes: hemC (ATN88_20845, A0A135IAK9)
  4 porphobilinogen + H2O = hydroxymethylbilane + 4 NH4(+) [RHEA:13185]
Step 3 of 4: uroporphyrinogen-III synthase (EC 4.2.1.75). Genes: ATN88_20840 (A0A135IAL8)
  hydroxymethylbilane = uroporphyrinogen III + H2O [RHEA:18965]
Step 4 of 4: uroporphyrinogen decarboxylase (EC 4.1.1.37). Genes: hemE (ATN88_22425, A0A135I4L4)
  uroporphyrinogen III + 4 H(+) = coproporphyrinogen III + 4 CO2 [RHEA:19865]

Sub-pathway: protoporphyrinogen-IX from coproporphyrinogen-III (AdoMet route)
Step 1 of 1: coproporphyrinogen dehydrogenase (EC 1.3.98.3). Genes: ATN88_20980 (A0A135IAN1)
  coproporphyrinogen III + 2 S-adenosyl-L-methionine = protoporphyrinogen IX + 2 5'-deoxyadenosine + 2 L-methionine + 2 CO2 [RHEA:15425]

Sub-pathway: protoporphyrinogen-IX from coproporphyrinogen-III (O2 route)
Step 1 of 1: coproporphyrinogen oxidase (EC 1.3.3.3). Genes: hemF (ATN88_23320, A0A135I6X6)
  coproporphyrinogen III + O2 + 2 H(+) = protoporphyrinogen IX + 2 CO2 + 2 H2O [RHEA:18257]

Sub-pathway: protoporphyrin-IX from protoporphyrinogen-IX
Step 1 of 1: protoporphyrinogen IX dehydrogenase (quinone) (EC 1.3.5.3). Genes: hemG (ATN88_24745, A0A135IDF3)
  protoporphyrinogen IX + 3 a quinone = protoporphyrin IX + 3 a quinol [RHEA:65032]
  protoporphyrinogen IX + 3 a ubiquinone = protoporphyrin IX + 3 a ubiquinol [RHEA:63936]
  protoporphyrinogen IX + 3 a menaquinone = protoporphyrin IX + 3 a menaquinol [RHEA:27409]

Pathway: protoporphyrin-IX biosynthesis (porphyrin-containing compound metabolism) in Enterovibrio coralii.
